Aminoacyl-tRNA biosynthesis - Kytococcus sedentarius
KEGG pathway kse00970
Organism: Kytococcus sedentarius (Prokaryotes > Bacteria > Actinomycetota > Kytococcus)
Projected from a reference pathway through KEGG orthologs, so not all of it need apply to this organism.
Only part of this genome's gene assignments is listed here.
Class: Genetic Information Processing > Translation

Reactions:
  L-Tyrosine => L-Tyrosyl-tRNA(Tyr). ATP + L-Tyrosine + tRNA(Tyr) <=> AMP + Diphosphate + L-Tyrosyl-tRNA(Tyr) (R02918, EC 6.1.1.1). Catalysed by tyrosyl-tRNA synthetase: Ksed_12330.
  L-Alanine => L-Alanyl-tRNA. ATP + L-Alanine + tRNA(Ala) <=> AMP + Diphosphate + L-Alanyl-tRNA (R03038, EC 6.1.1.7). Catalysed by alanyl-tRNA synthetase: Ksed_12510.
  L-Arginine => L-Arginyl-tRNA(Arg). ATP + L-Arginine + tRNA(Arg) <=> AMP + Diphosphate + L-Arginyl-tRNA(Arg) (R03646, EC 6.1.1.19). Catalysed by arginyl-tRNA synthetase: Ksed_18400.
  L-Asparaginyl-tRNA(Asn) => L-Aspartyl-tRNA(Asn). L-Asparaginyl-tRNA(Asn) + L-Glutamate + Orthophosphate + ADP <=> L-Aspartyl-tRNA(Asn) + L-Glutamine + ATP + H2O (R04212, EC 6.3.5.6). Catalysed by aspartyl-tRNA(Asn)/glutamyl-tRNA(Gln) amidotransferase subunit A: Ksed_09820; aspartyl-tRNA(Asn)/glutamyl-tRNA(Gln) amidotransferase subunit B: Ksed_09830; aspartyl-tRNA(Asn)/glutamyl-tRNA(Gln) amidotransferase subunit C: Ksed_09810.
  L-Cysteine => L-Cysteinyl-tRNA(Cys). ATP + L-Cysteine + tRNA(Cys) <=> AMP + Diphosphate + L-Cysteinyl-tRNA(Cys) (R03650, EC 6.1.1.16). Catalysed by cysteinyl-tRNA synthetase: Ksed_03760.
  Glutaminyl-tRNA => L-Glutamyl-tRNA(Gln). Glutaminyl-tRNA + L-Glutamate + Orthophosphate + ADP <=> L-Glutamyl-tRNA(Gln) + L-Glutamine + ATP + H2O (R03905, EC 6.3.5.7). Catalysed by aspartyl-tRNA(Asn)/glutamyl-tRNA(Gln) amidotransferase subunit A: Ksed_09820; aspartyl-tRNA(Asn)/glutamyl-tRNA(Gln) amidotransferase subunit B: Ksed_09830; aspartyl-tRNA(Asn)/glutamyl-tRNA(Gln) amidotransferase subunit C: Ksed_09810.
  Glycine => Glycyl-tRNA(Gly). ATP + Glycine + tRNA(Gly) <=> AMP + Diphosphate + Glycyl-tRNA(Gly) (R03654, EC 6.1.1.14). Catalysed by glycyl-tRNA synthetase: Ksed_11840.
  L-Histidine => L-Histidyl-tRNA(His). ATP + L-Histidine + tRNA(His) <=> AMP + Diphosphate + L-Histidyl-tRNA(His) (R03655, EC 6.1.1.21). Catalysed by histidyl-tRNA synthetase: Ksed_09630.
  L-Isoleucine => L-Isoleucyl-tRNA(Ile). ATP + L-Isoleucine + tRNA(Ile) <=> AMP + Diphosphate + L-Isoleucyl-tRNA(Ile) (R03656, EC 6.1.1.5). Catalysed by isoleucyl-tRNA synthetase: Ksed_09150.
  L-Leucine => L-Leucyl-tRNA. ATP + L-Leucine + tRNA(Leu) <=> AMP + Diphosphate + L-Leucyl-tRNA (R03657, EC 6.1.1.4). Catalysed by leucyl-tRNA synthetase: Ksed_17360.
  L-Lysine => L-Lysyl-tRNA. ATP + L-Lysine + tRNA(Lys) <=> AMP + Diphosphate + L-Lysyl-tRNA (R03658, EC 6.1.1.6). Catalysed by lysyl-tRNA synthetase, class II: Ksed_24660.
  L-Methionine => L-Methionyl-tRNA. ATP + L-Methionine + tRNA(Met) <=> AMP + Diphosphate + L-Methionyl-tRNA (R03659, EC 6.1.1.10). Catalysed by methionyl-tRNA synthetase: Ksed_03320.
  L-Methionyl-tRNA + 10-Formyltetrahydrofolate <=> Tetrahydrofolate + N-Formylmethionyl-tRNA (R03940, EC 2.1.2.9). Catalysed by methionyl-tRNA formyltransferase: Ksed_12770.
  L-Phenylalanine => L-Phenylalanyl-tRNA(Phe). ATP + L-Phenylalanine + tRNA(Phe) <=> AMP + Diphosphate + L-Phenylalanyl-tRNA(Phe) (R03660, EC 6.1.1.20). Catalysed by phenylalanyl-tRNA synthetase alpha chain: Ksed_12290; phenylalanyl-tRNA synthetase beta chain: Ksed_12300.
  L-Proline => L-Prolyl-tRNA(Pro). ATP + L-Proline + tRNA(Pro) <=> AMP + Diphosphate + L-Prolyl-tRNA(Pro) (R03661, EC 6.1.1.15). Catalysed by prolyl-tRNA synthetase: Ksed_11400.
  L-Serine => L-Seryl-tRNA(Ser). ATP + L-Serine + tRNA(Ser) <=> AMP + Diphosphate + L-Seryl-tRNA(Ser) (R03662, EC 6.1.1.11). Catalysed by seryl-tRNA synthetase: Ksed_01690.
  L-Threonine => L-Threonyl-tRNA(Thr). ATP + L-Threonine + tRNA(Thr) <=> AMP + Diphosphate + L-Threonyl-tRNA(Thr) (R03663, EC 6.1.1.3). Catalysed by threonyl-tRNA synthetase: Ksed_15440.
  L-Tryptophan => L-Tryptophanyl-tRNA(Trp). ATP + L-Tryptophan + tRNA(Trp) <=> AMP + Diphosphate + L-Tryptophanyl-tRNA(Trp) (R03664, EC 6.1.1.2). Catalysed by tryptophanyl-tRNA synthetase: Ksed_07850.
  L-Valine => L-Valyl-tRNA(Val). ATP + L-Valine + tRNA(Val) <=> AMP + Diphosphate + L-Valyl-tRNA(Val) (R03665, EC 6.1.1.9). Catalysed by valyl-tRNA synthetase: Ksed_09130.
  L-Aspartate => L-Aspartyl-tRNA(Asp). tRNA(Asp) + L-Aspartate + ATP <=> L-Aspartyl-tRNA(Asp) + Diphosphate + AMP (R05577, EC 6.1.1.12). Catalysed by aspartyl-tRNA synthetase: Ksed_12420.
  L-Glutamate => L-Glutamyl-tRNA(Glu). tRNA(Glu) + L-Glutamate + ATP <=> L-Glutamyl-tRNA(Glu) + Diphosphate + AMP (R05578, EC 6.1.1.17). Catalysed by glutamyl-tRNA synthetase: Ksed_10720.
  L-Serine => L-Seryl-tRNA(Sec). ATP + L-Serine + tRNA(Sec) <=> AMP + Diphosphate + L-Seryl-tRNA(Sec) (R08218, EC 6.1.1.11). Catalysed by seryl-tRNA synthetase: Ksed_01690.
  L-Seryl-tRNA(Sec) => L-Selenocysteinyl-tRNA(Sec). L-Seryl-tRNA(Sec) + Selenophosphoric acid <=> L-Selenocysteinyl-tRNA(Sec) + Orthophosphate (R08219, EC 2.9.1.1). Catalysed by L-seryl-tRNA(Ser) seleniumtransferase: Ksed_04250.

Other genes on the map:
  Ksed_06170: tRNA-Asp [K14221]
  Ksed_04240: tRNA-Sec [K14238]
